A KEGG organism pathway
Organism: Corynebacterium auris (Prokaryotes > Bacteria > Actinomycetota > Corynebacterium)
Derived from the reference map by orthology, which does not show that the pathway is active here.
Only part of this genome's gene assignments is listed here.

Reactions
L-Tyrosine <=> 3-(4-Hydroxyphenyl)pyruvate. L-Tyrosine + 2-Oxoglutarate <=> 3-(4-Hydroxyphenyl)pyruvate + L-Glutamate (R00734, EC 2.6.1.9). Catalysed by histidinol-phosphate aminotransferase: pat (CAURIS_03860), hisC (CAURIS_07330).
Prephenate => 3-(4-Hydroxyphenyl)pyruvate. Prephenate + NAD+ <=> 3-(4-Hydroxyphenyl)pyruvate + CO2 + NADH + H+ (R01728, EC 1.3.1.12). Catalysed by prephenate dehydrogenase: CAURIS_00700.

Name of this pathway: Novobiocin biosynthesis - Corynebacterium auris
KEGG pathway caui00401
Class: Metabolism > Biosynthesis of other secondary metabolites
